Lipids in Mangrovimonas yunxiaonensis LY01
Subsystem of EMBL GEMs Mangrovimonas yunxiaonensis LY01, a genome-scale metabolic model of Mangrovimonas yunxiaonensis LY01. It holds 7 reactions and 6 genes.
The model file names no subsystems; reactions are grouped by the subsystem or pathway that their identifiers have in BiGG, VMH, KEGG or MetaCyc, so a group may be only a fragment of its pathway.

1. Acetyl CoA C acyltransferase  decanoyl CoA, EC 2.3.1.16
   Acetyl-CoA + Decanoyl CoA ⇌ 3-Oxododecanoyl-CoA + CoA  (cytosol)
   Genes: WP_036118119.1

2. Acetyl CoA C acyltransferase  dodecanoyl CoA
   Acetyl-CoA + Dodecanoyl CoA n C120CoA ⇌ 3-Oxotetradecanoyl-CoA + CoA  (cytosol)
   Genes: WP_036118119.1

3. Acyl CoA dehydrogenase  2 methylbutnoyl CoA, EC 1.3.99.2
   O2 + 2 2-Methylbutanoyl-CoA → 2 H2O + 2 Trans-2-Methylbut-2-enoyl-CoA  (cytosol)
   Genes: WP_036118121.1

4. Acyl CoA dehydrogenase  decanoyl CoA, EC 1.1.1, 1.3.99.3
   NAD+ + Decanoyl CoA ⇌ Trans-Dec-2-enoyl-CoA + H+ + NADH  (cytosol)
   Genes: WP_036122094.1

5. Acyl CoA dehydrogenase  dodecanoyl CoA
   NAD+ + Dodecanoyl CoA n C120CoA ⇌ H+ + NADH + Trans Dodec 2 enoyl CoA  (cytosol)
   Genes: WP_036122094.1

6. 3 hydroxyacyl CoA dehydrogenase
   NAD+ + 3-Hydroxy-2-methylpropanoate → H+ + NADH + S Methylmalonate semialdehyde  (cytosol)
   Genes: WP_036118112.1

7. B-ketoacyl synthetase (n-C14:0), EC 2.3.1.41
   Acetyl-CoA + 17 H+ + 6 Malonyl-CoA + 12 NADPH → 6 CO2 + 7 CoA + 5 H2O + 12 NADP+ + Tetradecanoate (n-C14:0)  (cytosol)
   Genes: WP_036120415.1 and WP_036121677.1